Organism: Terrisporobacter othiniensis. Proteins placed by automatic annotation (unreviewed entries).

Member: phosphatidylglycerol--prolipoprotein diacylglyceryl transferase (EC 2.5.1.145). Genes: lgt (QX51_16520, A0A0B3WN03)
  L-cysteinyl-[prolipoprotein] + a 1,2-diacyl-sn-glycero-3-phospho-(1'-sn-glycerol) = an S-1,2-diacyl-sn-glyceryl-L-cysteinyl-[prolipoprotein] + sn-glycerol 1-phosphate + H(+) [RHEA:56712]

Pathway: lipoprotein biosynthesis (diacylglyceryl transfer) (protein modification) in Terrisporobacter othiniensis.
